Propanoate metabolism in unclassified Bacteroides (metagenomic species pangenome msp_1992)
Subsystem of Gut microbiome atlas model msp_1992, a genome-scale metabolic model of unclassified Bacteroides (metagenomic species pangenome msp_1992). It holds 7 reactions.
The model file names no subsystems; reactions are grouped by the subsystem or pathway that their identifiers have in BiGG, VMH, KEGG or MetaCyc, so a group may be only a fragment of its pathway.

1. Propinol adenylate:CoA ligase (AMP-forming), EC 6.2.1.1, 6.2.1.17
   CoA + Propionyladenylate => AMP + Propionyl-CoA  (cytosol)

2. acetyl-CoA:phosphate acetyltransferase, EC 2.3.1.8
   Phosphate + H+ + Propionyl-CoA <=> CoA + Propionyl phosphate  (cytosol)

3. ATP:acetate phosphotransferase, EC 2.7.2.1, 2.7.2.15
   ADP + Propionyl phosphate => ATP + H+ + Propionate  (cytosol)

4. Propanoyl-CoA:(acceptor) 2,3-oxidoreductase, EC 1.3.99.3
   Propionyl-CoA + Electron-transferring flavoprotein <=> Acrylyl-CoA + Reduced electron-transferring flavoprotein  (cytosol)

5. Propanoate:CoA ligase (AMP-forming), EC 6.2.1.1, 6.2.1.17
   PPi + Propionyladenylate => ATP + H+ + Propionate  (cytosol)

6. Acetoacetyl-CoA:acetate CoA-transferase, EC 2.8.3.8
   Acetate + Acetoacetyl-CoA <=> Acetyl-CoA + Acetoacetate  (cytosol)

7. Acetyl-CoA:formate C-acetyltransferase, EC 2.3.1.54
   CoA + 2-Oxobutyrate => Formate + Propionyl-CoA  (cytosol)